# Mismatch repair - Rhodocytophaga rosea
KEGG pathway rhoz03430
Organism: Rhodocytophaga rosea (Prokaryotes > Bacteria > Bacteroidota > Rhodocytophaga)
Genes are placed on KEGG's reference pathway by orthology. The organism may not use every step.
Class: Genetic Information Processing > Replication and repair

Genes
* mutS (GXP67_32945): DNA mismatch repair protein MutS [K03555]
* GXP67_34280: DNA mismatch repair protein [K03555]
* GXP67_10940: endonuclease MutS2 [K07456]
* mutL (GXP67_14775): DNA mismatch repair endonuclease MutL [K03572]
* GXP67_05985: AAA family ATPase [K03657; EC 5.6.2.4]
* xseA (GXP67_22390): exodeoxyribonuclease VII large subunit [K03601; EC 3.1.11.6]
* xseB (GXP67_17300): exodeoxyribonuclease VII small subunit [K03602; EC 3.1.11.6]
* recJ (GXP67_15845): single-stranded-DNA-specific exonuclease RecJ [K07462; EC 3.1.-.-]
* ssb (GXP67_24020): single-stranded DNA-binding protein [K03111]
* dnaE (GXP67_09050): DNA polymerase III subunit alpha [K02337; EC 2.7.7.7]
* dnaN (GXP67_27975): DNA polymerase III subunit beta [K02338; EC 2.7.7.7]
* GXP67_29495: DNA polymerase III subunit gamma/tau [K02343; EC 2.7.7.7]
* holA (GXP67_13505): DNA polymerase III subunit delta [K02340; EC 2.7.7.7]
* GXP67_11055: DNA polymerase III subunit delta [K02341; EC 2.7.7.7]
* GXP67_28555: 3'-5' exonuclease [K02342; EC 2.7.7.7]
* GXP67_32485: GIY-YIG nuclease family protein [K02342; EC 2.7.7.7]
* GXP67_11590: hypothetical protein [K01972; EC 6.5.1.2]
